L-arginine biosynthesis in Acetobacter pasteurianus NBRC 3278

Class: Amino-acid biosynthesis. Proteins placed by automatic annotation (unreviewed entries).

Sub-pathway: N(2)-acetyl-L-ornithine from L-glutamate
Step 1 of 4: amino-acid N-acetyltransferase (EC 2.3.1.1); glutamate N-acetyltransferase (EC 2.3.1.35). Genes: argJ (NBRC3278_2456, A0A401X6J4)
  L-glutamate + acetyl-CoA = N-acetyl-L-glutamate + CoA + H(+) [RHEA:24292]
  N(2)-acetyl-L-ornithine + L-glutamate = N-acetyl-L-glutamate + L-ornithine [RHEA:15349]
Step 2 of 4: acetylglutamate kinase (EC 2.7.2.8). Genes: argB (NBRC3278_0624, A0A401X155)
  N-acetyl-L-glutamate + ATP = N-acetyl-L-glutamyl 5-phosphate + ADP [RHEA:14629]
Step 3 of 4: N-acetyl-gamma-glutamyl-phosphate reductase (EC 1.2.1.38). Genes: argC (NBRC3278_0307, A0A401X0L2)
  N-acetyl-L-glutamate 5-semialdehyde + phosphate + NADP(+) = N-acetyl-L-glutamyl 5-phosphate + NADPH + H(+) [RHEA:21588]
Step 4 of 4: acetylornithine transaminase (EC 2.6.1.11). Genes: argD (NBRC3278_0688, A0A401X1B7)
  N(2)-acetyl-L-ornithine + 2-oxoglutarate = N-acetyl-L-glutamate 5-semialdehyde + L-glutamate [RHEA:18049]

Sub-pathway: carbamoyl phosphate from bicarbonate
Step 1 of 1: carbamoyl-phosphate synthase (glutamine-hydrolyzing) (EC 6.3.5.5). Genes: carA (NBRC3278_0928, A0A401X216)
  hydrogencarbonate + L-glutamine + 2 ATP + H2O = carbamoyl phosphate + L-glutamate + 2 ADP + phosphate + 2 H(+) [RHEA:18633]
  L-glutamine + H2O = L-glutamate + NH4(+) [RHEA:15889]
Step 1 of 1: carbamoyl-phosphate synthase (glutamine-hydrolyzing) (EC 6.3.5.5); carbamoyl-phosphate synthase (ammonia) (EC 6.3.4.16). Genes: carB (NBRC3278_0927, A0A401X245)
  hydrogencarbonate + L-glutamine + 2 ATP + H2O = carbamoyl phosphate + L-glutamate + 2 ADP + phosphate + 2 H(+) [RHEA:18633]
  hydrogencarbonate + NH4(+) + 2 ATP = carbamoyl phosphate + 2 ADP + phosphate + 2 H(+) [RHEA:18029]

Sub-pathway: L-arginine from L-ornithine and carbamoyl phosphate
Step 2 of 3: argininosuccinate synthase (EC 6.3.4.5). Genes: argG (NBRC3278_1386, A0A401X3B1)
  L-citrulline + L-aspartate + ATP = 2-(N(omega)-L-arginino)succinate + AMP + diphosphate + H(+) [RHEA:10932]
Step 3 of 3: argininosuccinate lyase (EC 4.3.2.1). Genes: argH (NBRC3278_0805, A0A401X1P4)
  2-(N(omega)-L-arginino)succinate = fumarate + L-arginine [RHEA:24020]
